Organism: Flexivirga caeni. Proteins placed by automatic annotation (unreviewed entries).

Member: glucose-1-phosphate adenylyltransferase (EC 2.7.7.27). Genes: glgC (EFY87_02900, A0A3M9MGI9)
  alpha-D-glucose 1-phosphate + ATP + H(+) = ADP-alpha-D-glucose + diphosphate [RHEA:12120]
Member: maltokinase (EC 2.7.1.175). Genes: glgB (EFY87_13255, A0A3M9M5S2)
  D-maltose + ATP = alpha-maltose 1-phosphate + ADP + H(+) [RHEA:31915]

Pathway: glycogen biosynthesis (glycan biosynthesis) in Flexivirga caeni.
